Organism: Pisum sativum
Source: MapMan bin assignment (PLAZA 5.0)

Component NDUFA1 (1):
Psat6g005160

Component NDUFA13 (1):
Psat6g109720

Component NDUFA2 (2):
Psat1g160400, Psat0s3432g0200

Component NDUFA3 (2):
Psat3g001880, Psat3g174080

Component NDUFA5 (3):
Psat0s1604g0040, Psat5g299680, Psat6g098040

Component NDUFA6 (1):
Psat4g099920

Component NDUFA7 (1):
Psat4g047600

Component NDUFA8 (1):
Psat4g149640

Component NDUFA9 (1):
Psat6g062480

Component NDUFA12 (1):
Psat4g215600

MapMan bin: Cellular respiration > oxidative phosphorylation > NADH dehydrogenase complex > non-core modules > alpha subcomplex
Identifier: 2.4.1.4.1
Parent bin: Cellular respiration > oxidative phosphorylation > NADH dehydrogenase complex > non-core modules
Child terms with annotated genes: Cellular respiration > oxidative phosphorylation > NADH dehydrogenase complex > non-core modules > alpha subcomplex > component NDUFA1 (1); Cellular respiration > oxidative phosphorylation > NADH dehydrogenase complex > non-core modules > alpha subcomplex > component NDUFA13 (1); Cellular respiration > oxidative phosphorylation > NADH dehydrogenase complex > non-core modules > alpha subcomplex > component NDUFA2 (2); Cellular respiration > oxidative phosphorylation > NADH dehydrogenase complex > non-core modules > alpha subcomplex > component NDUFA3 (2); Cellular respiration > oxidative phosphorylation > NADH dehydrogenase complex > non-core modules > alpha subcomplex > component NDUFA5 (3); Cellular respiration > oxidative phosphorylation > NADH dehydrogenase complex > non-core modules > alpha subcomplex > component NDUFA6 (1); Cellular respiration > oxidative phosphorylation > NADH dehydrogenase complex > non-core modules > alpha subcomplex > component NDUFA7 (1); Cellular respiration > oxidative phosphorylation > NADH dehydrogenase complex > non-core modules > alpha subcomplex > component NDUFA8 (1); Cellular respiration > oxidative phosphorylation > NADH dehydrogenase complex > non-core modules > alpha subcomplex > component NDUFA9 (1); Cellular respiration > oxidative phosphorylation > NADH dehydrogenase complex > non-core modules > alpha subcomplex > component NDUFA12 (1)
